MapMan bin: Lipid metabolism > lipid degradation > sphingolipid degradation > ceramidase activities > alkaline ceramidase (ACER)
Species: Hordeum vulgare
Database: MapMan bin assignment (PLAZA 5.0)
Identifier: 5.7.5.2.2
Parent bin: Lipid metabolism > lipid degradation > sphingolipid degradation > ceramidase activities

Genes assigned to this bin (1):
- Horvu_MOREX_4H01G035200
